Pathway: Galactose metabolism - Acinetobacter seifertii
KEGG pathway asei00052
Organism: Acinetobacter seifertii (Prokaryotes > Bacteria > other Gammaproteobacteria > Acinetobacter)
The steps and any description are KEGG's general ones. This genome's genes are matched to them by orthology.
Class: Metabolism > Carbohydrate metabolism

Galactose degradation, Leloir pathway, galactose => alpha-D-glucose-1P (module M00632, partly present):
Step 1: D-Galactose <=> alpha-D-Galactose (R10619, EC 5.1.3.3). Catalysed by aldose 1-epimerase: I8T81_14175.
Step 2: alpha-D-Galactose => alpha-D-Galactose 1-phosphate. Reaction R01092. No gene is listed for this step.
Step 3: alpha-D-Galactose 1-phosphate + UDP-glucose <=> UDP-alpha-D-galactose + D-Glucose 1-phosphate. Reaction R00955. No gene is listed for this step.
Step 4: UDP-alpha-D-galactose <=> UDP-glucose. UDP-glucose <=> UDP-alpha-D-galactose (R00291, EC 5.1.3.2). Catalysed by UDP-glucose 4-epimerase: galE (I8T81_07765).

Further reactions:
D-Glucose 1-phosphate <=> UDP-glucose. UTP + D-Glucose 1-phosphate <=> Diphosphate + UDP-glucose (R00289, EC 2.7.7.9). Catalysed by UTP--glucose-1-phosphate uridylyltransferase: galU (I8T81_18415).
D-Glucose 1-phosphate <=> alpha-D-Glucose 6-phosphate (R00959, EC 5.4.2.2). Catalysed by phosphomannomutase / phosphoglucomutase: I8T81_14600.
